A KEGG organism pathway
Organism: Pantoea allii (Prokaryotes > Bacteria > Enterobacteria > Pantoea)
Derived from the reference map by orthology, which does not show that the pathway is active here.
Only part of this genome's gene assignments is listed here.

Reaction sequence 1 (genes listed for only part of it):
(1) L-Arginine => N2-Succinyl-L-arginine. Succinyl-CoA + L-Arginine <=> CoA + N2-Succinyl-L-arginine (R00832, EC 2.3.1.109). Catalysed by arginine N-succinyltransferase: astA (ACRPH8_12660).
(2) N2-Succinyl-L-arginine => N2-Succinyl-L-ornithine. N2-Succinyl-L-arginine + 2 H2O <=> N2-Succinyl-L-ornithine + CO2 + 2 Ammonia (R04189, EC 3.5.3.23). Catalysed by succinylarginine dihydrolase: astB (ACRPH8_12650).
(3) N2-Succinyl-L-ornithine => N-Succinyl-L-glutamate 5-semialdehyde. Reaction R04217.
(4) N-Succinyl-L-glutamate 5-semialdehyde => N-Succinyl-L-glutamate. N-Succinyl-L-glutamate 5-semialdehyde + NAD+ + H2O <=> N-Succinyl-L-glutamate + NADH + H+ (R05049, EC 1.2.1.71). Catalysed by succinylglutamic semialdehyde dehydrogenase: astD (ACRPH8_12655).
(5) N-Succinyl-L-glutamate => L-Glutamate. Reaction R00411.

Reaction sequence 2:
(1) L-Proline => (S)-1-Pyrroline-5-carboxylate. L-Proline + Quinone <=> (S)-1-Pyrroline-5-carboxylate + Hydroquinone (R01253, EC 1.5.5.2). Catalysed by RHH-type transcriptional regulator, proline utilization regulon repressor / proline dehydrogenase / delta 1-pyrroline-5-carboxylate dehydrogenase: putA (ACRPH8_09205).
(2) (S)-1-Pyrroline-5-carboxylate <=> L-Glutamate 5-semialdehyde. L-Glutamate 5-semialdehyde <=> (S)-1-Pyrroline-5-carboxylate + H2O (R03314). Non-enzymatic.
(3) L-Glutamate 5-semialdehyde => L-Glutamate. L-Glutamate 5-semialdehyde + NADP+ + H2O <=> L-Glutamate + NADPH + H+ (R13148, EC 1.2.1.88). Catalysed by RHH-type transcriptional regulator, proline utilization regulon repressor / proline dehydrogenase / delta 1-pyrroline-5-carboxylate dehydrogenase: putA.

Reaction sequence 3 (genes listed for only part of it):
(1) L-Arginine => Agmatine. Reaction R00566.
(2) Agmatine => Putrescine. Agmatine + H2O <=> Putrescine + Urea (R01157, EC 3.5.3.11). Catalysed by agmatinase: speB (ACRPH8_04450).
(3) New starting compound: S-Adenosyl-L-methionine => S-Adenosylmethioninamine. S-Adenosyl-L-methionine + H+ <=> S-Adenosylmethioninamine + CO2 (R00178, EC 4.1.1.50). Catalysed by S-adenosylmethionine decarboxylase: speD (ACRPH8_12175), speD (ACRPH8_18180).
(4) S-Adenosylmethioninamine + Putrescine => Spermidine. Reaction R01920.

Reaction sequence 4 (genes listed for only part of it):
(1) L-Glutamate => L-Glutamyl 5-phosphate. ATP + L-Glutamate <=> ADP + L-Glutamyl 5-phosphate (R00239, EC 2.7.2.11). Catalysed by glutamate 5-kinase: proB (ACRPH8_17475).
(2) L-Glutamyl 5-phosphate => L-Glutamate 5-semialdehyde. L-Glutamate 5-semialdehyde + Orthophosphate + NADP+ <=> L-Glutamyl 5-phosphate + NADPH + H+ (R03313, EC 1.2.1.41). Catalysed by glutamate-5-semialdehyde dehydrogenase: proA (ACRPH8_17470).
(3) L-Glutamate 5-semialdehyde <=> (S)-1-Pyrroline-5-carboxylate. L-Glutamate 5-semialdehyde <=> (S)-1-Pyrroline-5-carboxylate + H2O (R03314). Non-enzymatic.
(4) (S)-1-Pyrroline-5-carboxylate <=> L-Proline. Reaction R01251.

Further reactions:
  4-(L-gamma-Glutamylamino)butanoate => 4-Aminobutanoate. 4-(L-gamma-Glutamylamino)butanoate + H2O <=> 4-Aminobutanoate + L-Glutamate (R07419, EC 3.5.1.94). Catalysed by gamma-glutamyl-gamma-aminobutyrate hydrolase: puuD (ACRPH8_08095).
  L-Glutamate 5-semialdehyde => L-Glutamate. L-Glutamate 5-semialdehyde + NAD+ + H2O <=> L-Glutamate + NADH + H+ (R00245, EC 1.2.1.88). Catalysed by RHH-type transcriptional regulator, proline utilization regulon repressor / proline dehydrogenase / delta 1-pyrroline-5-carboxylate dehydrogenase: putA.
  (S)-1-Pyrroline-5-carboxylate => L-Glutamate. (S)-1-Pyrroline-5-carboxylate + NAD+ + 2 H2O <=> L-Glutamate + NADH + H+ (R00707, EC 1.2.1.88). Catalysed by RHH-type transcriptional regulator, proline utilization regulon repressor / proline dehydrogenase / delta 1-pyrroline-5-carboxylate dehydrogenase: putA.
  L-4-Hydroxyglutamate semialdehyde => L-erythro-4-Hydroxyglutamate. L-erythro-4-Hydroxyglutamate + NADH + H+ <=> L-4-Hydroxyglutamate semialdehyde + NAD+ + H2O (R05051, EC 1.2.1.88). Catalysed by RHH-type transcriptional regulator, proline utilization regulon repressor / proline dehydrogenase / delta 1-pyrroline-5-carboxylate dehydrogenase: putA.
  L-1-Pyrroline-3-hydroxy-5-carboxylate => L-erythro-4-Hydroxyglutamate. L-1-Pyrroline-3-hydroxy-5-carboxylate + NAD+ + 2 H2O <=> L-erythro-4-Hydroxyglutamate + NADH + H+ (R04444, EC 1.2.1.88). Catalysed by RHH-type transcriptional regulator, proline utilization regulon repressor / proline dehydrogenase / delta 1-pyrroline-5-carboxylate dehydrogenase: putA.
  L-1-Pyrroline-3-hydroxy-5-carboxylate => L-erythro-4-Hydroxyglutamate. L-1-Pyrroline-3-hydroxy-5-carboxylate + NADP+ + 2 H2O <=> L-erythro-4-Hydroxyglutamate + NADPH + H+ (R04445, EC 1.2.1.88). Catalysed by RHH-type transcriptional regulator, proline utilization regulon repressor / proline dehydrogenase / delta 1-pyrroline-5-carboxylate dehydrogenase: putA.

This pathway is Arginine and proline metabolism - Pantoea allii.
KEGG pathway palt00330
Class: Metabolism > Amino acid metabolism

Modules complete in this genome:
  Arginine succinyltransferase pathway, arginine => glutamate (M00879)
  Proline degradation, proline => glutamate (M00970)
